Organism: Candida tropicalis MYA-3404. Proteins placed by automatic annotation (unreviewed entries).

Sub-pathway: GMP from XMP (L-Gln route)
Step 1 of 1: GMP synthase (glutamine-hydrolyzing) (EC 6.3.5.2). Genes: CTRG_03411 (C5MBG9)
  XMP + L-glutamine + ATP + H2O = GMP + L-glutamate + AMP + diphosphate + 2 H(+) [RHEA:11680]

Pathway: GMP biosynthesis (purine metabolism) in Candida tropicalis MYA-3404.
